Cell wall organisation > sporopollenin > biosynthesis > acyl-CoA synthetase (ACS5)
Petunia axillaris, MapMan bin assignment (PLAZA 5.0)

Identifier: 21.8.1.3
Parent bin: Cell wall organisation > sporopollenin > biosynthesis

Genes assigned to this bin (1):
- Peaxi162Scf00166g00529
